A KEGG organism pathway
Organism: Endomicrobium proavitum (Prokaryotes > Bacteria > Elusimicrobiota > Endomicrobium)
Genes are placed on KEGG's reference pathway by orthology. The organism may not use every step.

## Genes
- rpoB (Epro_1289): RNA polymerase, beta subunit [K03043; EC 2.7.7.6]
- rpoC (Epro_1290): RNA polymerase, beta prime subunit [K03046; EC 2.7.7.6]
- rpoA (Epro_1321): DNA-directed RNA polymerase subunit alpha [K03040; EC 2.7.7.6]

This pathway is RNA polymerase - Endomicrobium proavitum.
KEGG pathway epo03020
Class: Genetic Information Processing > Transcription
